Urea cycle in Pantoea sp YR343
Subsystem of AGORA2 Pantoea sp YR343, a genome-scale metabolic model of Pantoea sp YR343, version 2.01. It holds 6 reactions and 9 genes.
Reactions are grouped by the subsystem they have in other AGORA2 strains.

1. N-acetylglutamate synthase (ACGS), EC 2.3.1.1
   Acetyl-CoA + L-glutamate -> N-acetyl-L-glutamate(2-) + CoA + H+  (cytoplasm)
   Genes: PMI39_RS23010
   MetaNetX MNXR30582

2. Acetylornithine deacetylase, reversible (ACODAr), EC 3.5.1.14, 3.5.1.16
   N(2)-acetyl-L-ornithine + H2O <-> Acetate + Ornithine  (cytoplasm)
   Genes: PMI39_RS23800 or PMI39_RS13830 or PMI39_RS23775 or PMI39_RS21115 or PMI39_RS20680
   MetaNetX MNXR30607

3. ornithine carbamoyltransferase (OCBT), EC 2.1.3.3
   Carbamoyl phosphate + Ornithine <-> L-citrulline + H+ + phosphate  (cytoplasm)
   Genes: PMI39_RS07140
   MetaNetX MNXR51003

4. Ornithine Decarboxylase (ORNDC), EC 4.1.1.17
   H+ + Ornithine -> CO2 + Putrescine  (cytoplasm)
   Genes: PMI39_RS14615
   Rhea 22967; KEGG R00670; MetaNetX MNXR102209

5. N-acetyl-g-glutamyl-phosphate reductase (AGPR), EC 1.2.1.38
   2-acetamido-5-oxopentanoate + NADP+ + phosphate <-> N-acetyl-L-gamma-glutamyl phosphate(3-) + H+ + NADPH  (cytoplasm)
   Genes: PMI39_RS21110
   MetaNetX MNXR571

6. L-Glutamate 5-Semialdehyde Dehydratase (Spontaneous) (G5SADs)
   L-Glutamate 5-semialdehyde -> 1-Pyrroline-5-carboxylate + H2O + H+  (cytoplasm)
   Rhea 28237; KEGG R03314; MetaNetX MNXR99897